Organism: Gallibacterium salpingitidis. Proteins placed by automatic annotation (unreviewed entries).

Sub-pathway: pyridoxal 5'-phosphate from pyridoxal
Step 1 of 1: pyridoxal kinase (EC 2.7.1.35). Genes: pdxY (QS62_08965, A0A1A7NSC8)
  pyridoxal + ATP = pyridoxal 5'-phosphate + ADP + H(+) [RHEA:10224]

Pathway: pyridoxal 5'-phosphate salvage (cofactor metabolism) in Gallibacterium salpingitidis.
